Organism: Davidia involucrata
Source: MapMan bin assignment (PLAZA 5.0)

Genes assigned to this bin (1):
- Dinv14524

MapMan bin: Cell cycle organisation > cell cycle control > cyclin-dependent regulation > cyclin activities > cyclin (CYCC)
Identifier: 13.1.1.1.3
Parent bin: Cell cycle organisation > cell cycle control > cyclin-dependent regulation > cyclin activities
